Organism: Tannerella forsythia
Category: Metabolite Pathway / Metabolic
Propagated by homology from SMP0002115

Summary
L-arabinose enters E. coli unphosphorylated via a low-affinity proton-driven transporter (AraE) or a high-affinity ATP-driven system (AraFGH). Following entry, it is converted to L-ribulose-5-phosphate by an isomerase and kinase. L-ribulose-5-phosphate is then converted by an epimerase to the pentose phosphate pathway intermediate, D-xylulose-5-phosphate. D-xylulose-5-phosphate then enters metabolism pathways to become precursor metabolites, reducing power and metabolic energy.

Compounds and other labels in the diagram
Adenosine diphosphate; Adenosine triphosphate; Hydrogen Ion; L-Arabinose; L-Ribulose;  L-ribulose 5-phosphate; Xylulose 5-phosphate

Pathway: L-Arabinose Degradation I (SMP0643813)